AMP biosynthesis via salvage pathway in Mobilisporobacter senegalensis

Class: Purine metabolism. Proteins placed by automatic annotation (unreviewed entries).

Sub-pathway: AMP from ADP
Step 1 of 1: adenylate kinase (EC 2.7.4.3). Genes: adk (EDD66_101297, A0A3N1XYM8)
  AMP + ATP = 2 ADP [RHEA:12973]

Sub-pathway: AMP from adenine
Step 1 of 1: adenine phosphoribosyltransferase (EC 2.4.2.7). Genes: apt (EDD66_11125, A0A3N1XEY7)
  AMP + diphosphate = 5-phospho-alpha-D-ribose 1-diphosphate + adenine [RHEA:16609]
